xylan biosynthesis

Organism: Eucalyptus grandis
Source: EgrandisCyc enzyme list, placed on PMN pathways by enzyme name (computationally predicted pathway/genome database)

Reactions in order:
1. UDP-α-D-xylose + a (1→4)-β-D-xylan => UDP + a (1→4)-β-D-xylan (EC 2.4.2.24; RXN-9104)
   enzyme: alpha-xylosyltransferase, encoded by Eucgr.H00079, Eucgr.H05010, Eucgr.A01172, Eucgr.E00226, Eucgr.D02228, Eucgr.F00463, Eucgr.F02177, Eucgr.I00880, Eucgr.K03214, Eucgr.K00085, Eucgr.C00584, Eucgr.H02219
2. UDP-α-D-glucuronate + a (1→4)-β-D-xylan => a glucuronoxylan + UDP (EC 2.4.1; RXN-9094)
   no enzyme is linked to this step in the database
3. UDP-β-L-arabinopyranose + a (1→4)-β-D-xylan => an arabinoxylan + UDP (EC 2.4.2; RXN-9093)
   no enzyme is linked to this step in the database
   follows step 1

Genes (12): Eucgr.H00079, Eucgr.H05010, Eucgr.A01172, Eucgr.E00226, Eucgr.D02228, Eucgr.F00463, Eucgr.F02177, Eucgr.I00880, Eucgr.K03214, Eucgr.K00085, Eucgr.C00584, Eucgr.H02219

Identifier: PWY-5800
Pathway class: Secondary Cell Wall
Linked pathways: UDP-α-D-xylose -> UDP-α-D-xylose biosynthesis
Evidence in the reference record: experimental
References: PMID 17944810

Summary (from the reference record of this pathway):
Xylans are a major group of hemicellulose present in the plant cell wall especially in the secondary cell wall and considered to be the second most abundant biopolymer in the plant kingdom. They consist of an β-(1- 4) linked D-xylosyl back bone partially substituted on C2 or C3 position with α- linked L-arabinose or acetyl esters or 4-O-methyl D-glucuronate or D-glucuronate. The ratio and type of substitution vary from plant to plant and even between cell types with in the same plant. While the primary cell walls of dicot plants have α-D-glucuronate (GlcA) and/or 4-O-methyl-α-D-glucuronate (4-O-Me-GlcA) residues as at O-2 of one out of every 6 to 12 xylosyl residue, the xylans in primary walls of grasses have abundant α-L-arabinofuranosyl side chains attached through (1-3) and (1-2) linkages and have only a small amount of glucuronosyl side chains[PMID 11469588].
